MapMan bin: RNA processing > pre-mRNA splicing > U2-type-intron-specific major spliceosome > U5 small nuclear ribonucleoprotein particle (snRNP) > protein factor (U5-15kDa/YLS8)
Species: Beta vulgaris
Database: MapMan bin assignment (PLAZA 5.0)
Identifier: 16.2.1.4.1
Parent bin: RNA processing > pre-mRNA splicing > U2-type-intron-specific major spliceosome > U5 small nuclear ribonucleoprotein particle (snRNP)

Genes assigned to this bin (2):
- EL10Ac6g15041
- EL10Ac9g22961
